# Protein homeostasis > ubiquitin-proteasome system > 26S proteasome > 19S regulatory particle > non-ATPase components > regulatory component RPN10

Organism: Citrus clementina
Source: MapMan bin assignment (PLAZA 5.0)

Genes assigned to this bin (2):
- LOC18035426 (26S proteasome non-ATPase regulatory subunit 4 homolog)
- LOC18036619 (26S proteasome non-ATPase regulatory subunit 4 homolog)

Identifier: 19.2.5.2.2.9
Parent bin: Protein homeostasis > ubiquitin-proteasome system > 26S proteasome > 19S regulatory particle > non-ATPase components
